Organism: Tarenaya hassleriana
Source: MapMan bin assignment (PLAZA 5.0)

Component SecA1 (1):
THA.LOC104801325

Component SecY1 (1):
THA.LOC104803512

Component SecE1 (2):
THA.LOC104822268, THA.LOC104803027

MapMan bin: Protein translocation > chloroplast > thylakoid membrane Sec1 translocation system
Identifier: 23.1.5
Parent bin: Protein translocation > chloroplast
Child terms with annotated genes: Protein translocation > chloroplast > thylakoid membrane Sec1 translocation system > component SecA1 (1); Protein translocation > chloroplast > thylakoid membrane Sec1 translocation system > component SecY1 (1); Protein translocation > chloroplast > thylakoid membrane Sec1 translocation system > component SecE1 (2)
